# Secondary metabolism > phenolics > flavonoid biosynthesis > isoflavonoids > isoflavone synthase

Organism: Trochodendron aralioides
Source: MapMan bin assignment (PLAZA 5.0)

Genes assigned to this bin (1):
- TAR369G0125

Identifier: 9.2.2.9.1
Parent bin: Secondary metabolism > phenolics > flavonoid biosynthesis > isoflavonoids
